Protoporphyrin-IX biosynthesis in Sulfurimonas marina

Class: Porphyrin-containing compound metabolism. Proteins placed by automatic annotation (unreviewed entries).

Sub-pathway: 5-aminolevulinate from L-glutamyl-tRNA(Glu)
Step 1 of 2: glutamyl-tRNA reductase (EC 1.2.1.70). Genes: hemA (FJR03_04015, A0A7M1AU66)
  (S)-4-amino-5-oxopentanoate + tRNA(Glu) + NADP(+) = L-glutamyl-tRNA(Glu) + NADPH + H(+) [RHEA:12344]
Step 2 of 2: glutamate-1-semialdehyde 2,1-aminomutase (EC 5.4.3.8). Genes: hemL (FJR03_05545, A0A7M1AUY0)
  (S)-4-amino-5-oxopentanoate = 5-aminolevulinate [RHEA:14265]

Sub-pathway: coproporphyrinogen-III from 5-aminolevulinate
Step 1 of 4: porphobilinogen synthase (EC 4.2.1.24). Genes: hemB (FJR03_01575, A0A7M1AV87)
  2 5-aminolevulinate = porphobilinogen + 2 H2O + H(+) [RHEA:24064]
Step 2 of 4: hydroxymethylbilane synthase (EC 2.5.1.61). Genes: hemC (FJR03_04035, A0A7M1AU59)
  4 porphobilinogen + H2O = hydroxymethylbilane + 4 NH4(+) [RHEA:13185]
Step 4 of 4: uroporphyrinogen decarboxylase (EC 4.1.1.37). Genes: hemE (FJR03_08050, A0A7M1AW46)
  uroporphyrinogen III + 4 H(+) = coproporphyrinogen III + 4 CO2 [RHEA:19865]

Sub-pathway: protoporphyrinogen-IX from coproporphyrinogen-III (AdoMet route)
Step 1 of 1: coproporphyrinogen dehydrogenase (EC 1.3.98.3). Genes: hemN (FJR03_03405, A0A7M1ATT3)
  coproporphyrinogen III + 2 S-adenosyl-L-methionine = protoporphyrinogen IX + 2 5'-deoxyadenosine + 2 L-methionine + 2 CO2 [RHEA:15425]

Sub-pathway: protoporphyrin-IX from protoporphyrinogen-IX
Step 1 of 1. Genes: hemJ (FJR03_01630, A0A7M1ASW9)
  protoporphyrinogen IX + 3 A = protoporphyrin IX + 3 AH2 [RHEA:62000]
